Peptidoglycan recycling in Pedobacter yulinensis

Class: Cell wall biogenesis. Proteins placed by automatic annotation (unreviewed entries).

Member: anhydro-N-acetylmuramic acid kinase (EC 2.7.1.170). Genes: anmK (C7T94_04390, A0A2T3HNF2)
  1,6-anhydro-N-acetyl-beta-muramate + ATP + H2O = N-acetyl-D-muramate 6-phosphate + ADP + H(+) [RHEA:24952]
